Pathway: Peptidoglycan biosynthesis - Acinetobacter proteolyticus
KEGG pathway aprl00550
Organism: Acinetobacter proteolyticus (Prokaryotes > Bacteria > other Gammaproteobacteria > Acinetobacter)
Projected from a reference pathway through KEGG orthologs, so not all of it need apply to this organism.
Only part of this genome's gene assignments is listed here.
Class: Metabolism > Glycan biosynthesis and metabolism

Reactions:
UDP-N-acetyl-alpha-D-glucosamine => UDP-N-acetyl-3-(1-carboxyvinyl)-D-glucosamine. Phosphoenolpyruvate + UDP-N-acetyl-alpha-D-glucosamine <=> UDP-N-acetyl-3-(1-carboxyvinyl)-D-glucosamine + Orthophosphate (R00660, EC 2.5.1.7). Catalysed by UDP-N-acetylglucosamine 1-carboxyvinyltransferase: murA (PY247_09340).
UDP-N-acetyl-3-(1-carboxyvinyl)-D-glucosamine => UDP-N-acetylmuramate. UDP-N-acetylmuramate + NAD+ <=> UDP-N-acetyl-3-(1-carboxyvinyl)-D-glucosamine + NADH + H+ (R03191, EC 1.3.1.98). Catalysed by UDP-N-acetylmuramate dehydrogenase: murB (PY247_18025).
UDP-N-acetylmuramate => UDP-N-acetylmuramoyl-L-alanine. ATP + UDP-N-acetylmuramate + L-Alanine <=> ADP + Orthophosphate + UDP-N-acetylmuramoyl-L-alanine (R03193, EC 6.3.2.8). Catalysed by UDP-N-acetylmuramate--alanine ligase: murC (PY247_06395).
UDP-N-acetylmuramoyl-L-alanine => UDP-N-acetylmuramoyl-L-alanyl-D-glutamate. ATP + UDP-N-acetylmuramoyl-L-alanine + D-Glutamate <=> ADP + Orthophosphate + UDP-N-acetylmuramoyl-L-alanyl-D-glutamate (R02783, EC 6.3.2.9). Catalysed by UDP-N-acetylmuramoylalanine--D-glutamate ligase: murD (PY247_03800).
UDPMurNAc(oyl-L-Ala-D-gamma-Glu-L-Lys-D-Ala-D-Ala) + di-trans,poly-cis-Undecaprenyl phosphate => MurAc(oyl-L-Ala-D-gamma-Glu-L-Lys-D-Ala-D-Ala)-diphospho-undecaprenol. UDPMurNAc(oyl-L-Ala-D-gamma-Glu-L-Lys-D-Ala-D-Ala) + di-trans,poly-cis-Undecaprenyl phosphate <=> UMP + MurAc(oyl-L-Ala-D-gamma-Glu-L-Lys-D-Ala-D-Ala)-diphospho-undecaprenol (R05629, EC 2.7.8.13). Catalysed by phospho-N-acetylmuramoyl-pentapeptide-transferase: mraY (PY247_07085).
UDP-N-acetylmuramoyl-L-alanyl-D-glutamate => UDP-N-acetylmuramoyl-L-alanyl-gamma-D-glutamyl-meso-2,6-diaminopimelate. ATP + UDP-N-acetylmuramoyl-L-alanyl-D-glutamate + meso-2,6-Diaminoheptanedioate <=> ADP + Orthophosphate + UDP-N-acetylmuramoyl-L-alanyl-gamma-D-glutamyl-meso-2,6-diaminopimelate (R02788, EC 6.3.2.13). Catalysed by UDP-N-acetylmuramoyl-L-alanyl-D-glutamate--2,6-diaminopimelate ligase: PY247_07075.
UDP-N-acetylmuramoyl-L-alanyl-D-glutamyl-6-carboxy-L-lysyl-D-alanyl-D-alanine + di-trans,poly-cis-Undecaprenyl phosphate => Undecaprenyl-diphospho-N-acetylmuramoyl-L-alanyl-D-glutamyl-meso-2,6-diaminopimeloyl-D-alanyl-D-alanine. UDP-N-acetylmuramoyl-L-alanyl-D-glutamyl-6-carboxy-L-lysyl-D-alanyl-D-alanine + di-trans,poly-cis-Undecaprenyl phosphate <=> UMP + Undecaprenyl-diphospho-N-acetylmuramoyl-L-alanyl-D-glutamyl-meso-2,6-diaminopimeloyl-D-alanyl-D-alanine (R05630, EC 2.7.8.13). Catalysed by phospho-N-acetylmuramoyl-pentapeptide-transferase: mraY.
UDP-N-acetyl-3-(1-carboxyvinyl)-D-glucosamine => UDP-N-acetylmuramate. UDP-N-acetylmuramate + NADP+ <=> UDP-N-acetyl-3-(1-carboxyvinyl)-D-glucosamine + NADPH + H+ (R03192, EC 1.3.1.98). Catalysed by UDP-N-acetylmuramate dehydrogenase: murB.
D-Alanine <=> D-Alanyl-D-alanine. ATP + 2 D-Alanine <=> ADP + Orthophosphate + D-Alanyl-D-alanine (R01150, EC 6.3.2.4). Catalysed by D-alanine-D-alanine ligase: ddlA (PY247_06335).
di-trans,poly-cis-Undecaprenyl diphosphate => di-trans,poly-cis-Undecaprenyl phosphate. di-trans,poly-cis-Undecaprenyl diphosphate + H2O <=> di-trans,poly-cis-Undecaprenyl phosphate + Orthophosphate (R05627, EC 3.6.1.27). Catalysed by undecaprenyl-diphosphatase: PY247_09420, PY247_19015; undecaprenyl-diphosphatase: PY247_01260, PY247_02350, PY247_12280.

Other genes on the map:
mtgA (PY247_00315): monofunctional biosynthetic peptidoglycan transglycosylase [K03814; EC 2.4.99.28]
mrcB (PY247_15095): penicillin-binding protein 1B [K05365; EC 2.4.99.28, 3.4.16.4]
rodA (PY247_14690): rod shape-determining protein RodA [K05837; EC 2.4.99.28]
PY247_00215: D-alanyl-D-alanine carboxypeptidase PBP6B [K07258; EC 3.4.16.4]
dacC (PY247_20365): D-alanyl-D-alanine carboxypeptidase PBP5/6 [K07258; EC 3.4.16.4]
